Organism: Mus musculus (translated from human by orthology)
Evidence: text mining, prediction, high-throughput screens or automatic expansion of pathway diagrams; not curated as such by hand

Text-mined or predicted regulation:
Transcription factors without a cited paper, each regulates transcription of [this gene product]: Cebpa, Ctcf, E2f1, E2f4, Egr1, Ets1, Fos, Foxa1, Foxp1, Gata2, Gata3, Hnf4a, Mitf, Tfap2c, Tp53 [PAZAR, DoRothEA confidence D]; Foxj2, Usf2, Zfx, Znf639 [ReMap, DoRothEA confidence D]

Target: Znf706
Identifier: Q9D115
Protein name: Transcriptional regulator ZNF706